O-Antigen repeat unit biosynthesis - Allosaccharopolyspora coralli
KEGG pathway sace00542
Organism: Allosaccharopolyspora coralli (Prokaryotes > Bacteria > Actinomycetota > Allosaccharopolyspora)
Genes are placed on KEGG's reference pathway by orthology. The organism may not use every step.
Class: Metabolism > Glycan biosynthesis and metabolism

[Genes]
GIY23_18115: undecaprenyl-phosphate alpha-N-acetylglucosaminyl 1-phosphate transferase [K02851; EC 2.7.8.33, 2.7.8.35]
